Organism: Temnothorax longispinosus. Proteins placed by automatic annotation (unreviewed entries).

Sub-pathway: (S)-dihydroorotate from bicarbonate
Step 2 of 3: aspartate carbamoyltransferase (EC 2.1.3.2); carbamoyl-phosphate synthase (glutamine-hydrolyzing) (EC 6.3.5.5); carbamoyl-phosphate synthase (ammonia) (EC 6.3.4.16); glutaminase (EC 3.5.1.2). Genes: DBV15_07569 (A0A4S2L568)
  carbamoyl phosphate + L-aspartate = N-carbamoyl-L-aspartate + phosphate + H(+) [RHEA:20013]
  hydrogencarbonate + L-glutamine + 2 ATP + H2O = carbamoyl phosphate + L-glutamate + 2 ADP + phosphate + 2 H(+) [RHEA:18633]
  hydrogencarbonate + NH4(+) + 2 ATP = carbamoyl phosphate + 2 ADP + phosphate + 2 H(+) [RHEA:18029]
  L-glutamine + H2O = L-glutamate + NH4(+) [RHEA:15889]

Sub-pathway: orotate from (S)-dihydroorotate (quinone route)
Step 1 of 1: dihydroorotate dehydrogenase (quinone) (EC 1.3.5.2). Genes: DBV15_10315 (A0A4S2KUC0)
  (S)-dihydroorotate + a quinone = orotate + a quinol [RHEA:30187]

Sub-pathway: UMP from orotate
Step 2 of 2: orotidine-5'-phosphate decarboxylase (EC 4.1.1.23). Genes: DBV15_07348 (A0A4S2KBE0)
  orotidine 5'-phosphate + H(+) = UMP + CO2 [RHEA:11596]

Not placed at a step:
Member: dihydropyrimidine dehydrogenase (NADP(+)) (EC 1.3.1.2). Genes: DBV15_03830 (A0A4S2J9Q4)
  5,6-dihydrouracil + NADP(+) = uracil + NADPH + H(+) [RHEA:18093]

Pathway: UMP biosynthesis via de novo pathway (pyrimidine metabolism) in Temnothorax longispinosus.
